# Protein modification > acetylation > NatB N-terminal acetylase complex

Organism: Ceratophyllum demersum
Source: MapMan bin assignment (PLAZA 5.0)

Protein modification > acetylation > NatB N-terminal acetylase complex > catalytic component NAA20 (1):
- CDE02G2156

Protein modification > acetylation > NatB N-terminal acetylase complex > auxiliary component NAA25 (2):
CDE07G1129, CDE04G2228

Identifier: 18.2.2
Parent bin: Protein modification > acetylation
Child terms with annotated genes: Protein modification > acetylation > NatB N-terminal acetylase complex > catalytic component NAA20 (1); Protein modification > acetylation > NatB N-terminal acetylase complex > auxiliary component NAA25 (2)
